Glycine biosynthesis in Rhizobium rosettiformans

Class: Amino-acid biosynthesis. Proteins placed by automatic annotation (unreviewed entries).

Sub-pathway: glycine from L-serine
Step 1 of 1: glycine hydroxymethyltransferase (EC 2.1.2.1). Genes: glyA (HNR26_000039, A0A7W8MAD5)
  (6R)-5,10-methylene-5,6,7,8-tetrahydrofolate + glycine + H2O = (6S)-5,6,7,8-tetrahydrofolate + L-serine [RHEA:15481]
